mRNA surveillance pathway - Protobothrops mucrosquamatus (Taiwan habu)
KEGG pathway pmur03015
Organism: Protobothrops mucrosquamatus (Taiwan habu) (Eukaryotes > Animals > Reptiles > Squamata)
The steps and any description are KEGG's general ones. This genome's genes are matched to them by orthology.
Class: Genetic Information Processing > Translation

Interactions and regulation (reference wiring, genes placed by orthology)
- Key: -> activation, -| inhibition, => induced expression, =| repressed expression, --- binding, -+- dissociation, ..> indirect effect, -/- lost interaction, ... state change.
- NUDT21 --- CPSF6/CPSF7
- CLP1 --- PCF11
- the complex of FIP1L1/107282919 [FIP1L1] + CPSF3 + CPSF2 + CPSF1 + CPSF4 --- the complex of WDR33 + WDR82 + PPP1CC/PPP1CB/PPP1CA + SSU72
- NXF1 --- NXT2/107287162 [NXT1_2]
- SYMPK --- the complex of CSTF2 + CSTF3
- DAZAP1/MSI1/107284209 [MSI] --- PABPC4/PABPC1/107287818 [PABPC]
- ETF1 --- the complex of UPF1 + UPF2/107300523 [UPF2] + UPF3A/UPF3B
- the complex of UPF1 + UPF2/107300523 [UPF2] + UPF3A/UPF3B --- GSPT1
- GSPT1 --- PABPC4/PABPC1/107287818 [PABPC]
- SMG1 --- PPP2CB group (PPP2CB, PPP2CA, PPP2R1A, PPP2R2D, PPP2R2B, PPP2R2A, PPP2R3B, PPP2R3A, PPP2R3C, PPP2R5A, PPP2R5E, PPP2R5C, PPP2R5B, 107299171 [PPP2R2], 107297200 [PPP2R5], 114923370 [PPP2R5]); SMG7
- SMG1 -> UPF1 (phosphorylation, binding/association)
- SMG7 --- SMG5; UPF1
- SMG5 --- UPF1
- PPP2CB group --- SMG5; SMG6/107296967 [SMG6]
- SMG6/107296967 [SMG6] --- UPF1
- HBS1L --- PELO

Genes
- RNMT (107290080): mRNA (guanine-N7-)-methyltransferase [K00565; EC 2.1.1.56]
- ETF1 (107294904): peptide chain release factor subunit 1 [K03265]
- GSPT1 (107298531): peptide chain release factor subunit 3 [K03267]
- PPP2R1A (107295075): serine/threonine-protein phosphatase 2A 65 kDa regulatory subunit A alpha isoform [K03456]
- PPP2R2D (107284338): serine/threonine-protein phosphatase 2A 55 kDa regulatory subunit B delta isoform [K04354]
- PPP2R2B (107291985): serine/threonine-protein phosphatase 2A 55 kDa regulatory subunit B beta isoform [K04354]
- PPP2R2A (107295004): serine/threonine-protein phosphatase 2A 55 kDa regulatory subunit B alpha isoform [K04354]
- 107299171: serine/threonine-protein phosphatase 2A 55 kDa regulatory subunit B gamma isoform [K04354]
- PPP2CB (107285618): serine/threonine-protein phosphatase 2A catalytic subunit beta isoform [K04382; EC 3.1.3.16]
- PPP2CA (107294933): serine/threonine-protein phosphatase 2A catalytic subunit alpha isoform [K04382; EC 3.1.3.16]
- SYMPK (107291970): symplekin [K06100]
- PPP1CC (107286959): serine/threonine-protein phosphatase PP1-gamma catalytic subunit isoform X1 [K06269; EC 3.1.3.16]
- PPP1CB (107298021): serine/threonine-protein phosphatase PP1-beta catalytic subunit isoform X1 [K06269; EC 3.1.3.16]
- PPP1CA (107302715): serine/threonine-protein phosphatase PP1-alpha catalytic subunit [K06269; EC 3.1.3.16]
- PELO (107299292): protein pelota [K06965]
- SMG1 (107297060): serine/threonine-protein kinase SMG1 [K08873; EC 2.7.11.1]
- SMG6 (107296198): telomerase-binding protein EST1A [K11124; EC 3.1.-.-]
- 107296967: telomerase-binding protein EST1A-like [K11124; EC 3.1.-.-]
- SMG5 (107296400): protein SMG5 isoform X1 [K11125]
- PPP2R3B (107284248): serine/threonine-protein phosphatase 2A regulatory subunit B'' subunit beta isoform X1 [K11583]
- PPP2R3A (107290041): serine/threonine-protein phosphatase 2A regulatory subunit B'' subunit alpha isoform X1 [K11583]
- PPP2R3C (107290213): serine/threonine-protein phosphatase 2A regulatory subunit B'' subunit gamma [K11583]
- PPP2R5A (107286334): serine/threonine-protein phosphatase 2A 56 kDa regulatory subunit alpha isoform [K11584]
- PPP2R5E (107293312): serine/threonine-protein phosphatase 2A 56 kDa regulatory subunit epsilon isoform [K11584]
- PPP2R5C (107295367): serine/threonine-protein phosphatase 2A 56 kDa regulatory subunit gamma isoform isoform X1 [K11584]
- PPP2R5B (107295995): serine/threonine-protein phosphatase 2A 56 kDa regulatory subunit beta isoform [K11584]
- 107297200: LOW QUALITY PROTEIN: serine/threonine-protein phosphatase 2A 56 kDa regulatory subunit delta isoform [K11584]
- 114923370: serine/threonine-protein phosphatase 2A 56 kDa regulatory subunit delta isoform-like [K11584]
- DDX39B (107298255): ATP-dependent RNA helicase UAP56/SUB2 [K12812; EC 5.6.2.7]
- ACIN1 (107294114): apoptotic chromatin condensation inducer in the nucleus [K12875]
- RBM8A (107296028): RNA-binding protein 8A [K12876]
- MAGOH (107283041): protein mago nashi [K12877]
- ALYREF (107295823): THO complex subunit 4 [K12881]
- NCBP2 (107303282): nuclear cap-binding protein subunit 2 [K12883]
- EIF4A3 (107284079): ATP-dependent RNA helicase [K13025; EC 5.6.2.7]
- FUS (107294321): RNA-binding protein FUS [K13098]
- 107296285: RNA-binding protein FUS [K13098]
- PNN (107295959): pinin [K13114]
- PABPC4 (107283718): polyadenylate-binding protein [K13126]
- PABPC1 (107285197): polyadenylate-binding protein [K13126]
- 107287818: polyadenylate-binding protein [K13126]
- SRRM1 (107291300): serine/arginine repetitive matrix protein 1 [K13171]
- RNGTT (107296765): mRNA-capping enzyme [K13917; EC 2.7.7.50, 3.6.1.74]
- NXF1 (107292431): nuclear RNA export factor 1 [K14284]
- 107287162: NTF2-related export protein 1/2 [K14285]
- NXT2 (107287191): NTF2-related export protein 1/2 [K14285]
- PYM1 (107286394): partner of Y14 and mago [K14294]
- CASC3 (107303080): protein CASC3 [K14323]
- SAP18 (107286111): histone deacetylase complex subunit SAP18 [K14324]
- RNPS1 (107292231): RNA-binding protein with serine-rich domain 1 [K14325]
- UPF1 (107282856): regulator of nonsense transcripts 1 [K14326; EC 5.6.2.5, 5.6.2.3]
- UPF2 (107297053): regulator of nonsense transcripts 2 [K14327]
- 107300523: regulator of nonsense transcripts 2 [K14327]
- UPF3A (107287916): regulator of nonsense transcripts 3 [K14328]
- UPF3B (107302752): regulator of nonsense transcripts 3 [K14328]
- PAPOLG (107284451): poly(A) polymerase [K14376; EC 2.7.7.19]
- PAPOLA (107302890): poly(A) polymerase [K14376; EC 2.7.7.19]
- PABPN1L (107283481): polyadenylate-binding protein 2 [K14396]
- PABPN1 (107294807): polyadenylate-binding protein 2 [K14396]
- NUDT21 (107296068): cleavage and polyadenylation specificity factor subunit 5 [K14397]
- CPSF6 (107284406): cleavage and polyadenylation specificity factor subunit 6/7 [K14398]
- CPSF7 (107287934): cleavage and polyadenylation specificity factor subunit 6/7 [K14398]
- CLP1 (107291539): polyribonucleotide 5'-hydroxyl-kinase [K14399; EC 2.7.1.78]
- PCF11 (107282633): pre-mRNA cleavage complex 2 protein Pcf11 [K14400]
- CPSF1 (107297504): cleavage and polyadenylation specificity factor subunit 1 [K14401]
- CPSF2 (107297402): cleavage and polyadenylation specificity factor subunit 2 [K14402]
- CPSF3 (107287629): cleavage and polyadenylation specificity factor subunit 3 [K14403; EC 3.1.27.-]
- CPSF4 (107298696): cleavage and polyadenylation specificity factor subunit 4 [K14404]
- 107282919: pre-mRNA 3'-end-processing factor FIP1 [K14405]
- FIP1L1 (107295722): pre-mRNA 3'-end-processing factor FIP1 [K14405]
- CSTF2 (107291576): cleavage stimulation factor subunit 2 [K14407]
- CSTF3 (107302418): cleavage stimulation factor subunit 3 [K14408]
- SMG7 (107284985): protein SMG7 [K14409]
- DAZAP1 (107282848): RNA-binding protein Musashi [K14411]
- 107284209: RNA-binding protein Musashi [K14411]
- MSI1 (107298979): RNA-binding protein Musashi [K14411]
- HBS1L (107285602): elongation factor 1 alpha-like protein [K14416]
- WDR82 (107294768): WD repeat-containing protein 82 [K14962]
- WDR33 (107287670): polyadenylation factor subunit 2 [K15542]
- SSU72 (107287517): RNA polymerase II subunit A C-terminal domain phosphatase SSU72 [K15544; EC 3.1.3.16]
- 107291394: ATP-dependent RNA helicase DDX19/DBP5 [K18655; EC 5.6.2.7]
- GLE1 (107295888): nucleoporin GLE1 [K18723]
- TARDBP (107295523): TAR DNA-binding protein 43 [K23600]
